Organism: Danio rerio

Ligands in cell-cell communication lists:
1. kitlga: listed by CellChatDB; KIT signalling; secreted signaling; KEGG: mmu04080
2. kitlgb: listed by CellChatDB; KIT signalling; secreted signaling; KEGG: mmu04080

Receptor: kitb